EMBL GEMs Tardiphaga robiniae Vaf 07: Carbohydrates and related molecules
Organism: Tardiphaga robiniae Vaf 07
10 reactions and 7 genes.
The model file names no subsystems; reactions are grouped by the subsystem or pathway that their identifiers have in BiGG, VMH, KEGG or MetaCyc, so a group may be only a fragment of its pathway.

- H2O + NAD+ + Propanal → 2 H+ + NADH + Propionate (n-C3:0) in the cytosol. Aldehyde dehydrogenase  propanal  NAD, encoded by WP_086937143.1.
- H2O + NAD+ + Aminoacetaldehyde → Glycine + H+ + NADH in the cytosol. Aldehyde dehydrogenase  aminoacetaldehyde  NAD, encoded by WP_086937143.1.
- H2O + NAD+ + Hexanal → 2 H+ + Hexanoate (n-C6:0) + NADH in the cytosol. Aldehyde dehydrogenase  hexanal  NAD (EC 1.2.1.3, 1.2.1.36, 1.2.1.48), encoded by WP_086937143.1.
- H2O + Formamide → Formate + Ammonium in the cytosol. FORAMD (EC 3.5.1.49), encoded by WP_081421677.1.
- D Galactarate → H2O + 5 Dehydro 4 deoxy D glucarate in the cytosol. Galactarate dehydratase (EC 4.2.1.42), encoded by WP_068737964.1.
- 5 Dehydro 4 deoxy D glucarate → Pyruvate + 2 Hydroxy 3 oxopropanoate in the cytosol. 5 dehydro 4 deoxyglucarate aldolase (EC 4.1.2.20), no gene assigned.
- (R)-Glycerate + NAD+ ⇌ H+ + NADH + 2 Hydroxy 3 oxopropanoate in the cytosol. 2 hydroxy 3 oxopropionate reductase  NAD (EC 1.1.1, 1.1.1.60), encoded by WP_068730554.1.
- 2 H2O + Dextrin → 2 D-Glucose in the cytosol. Maltodextrin glucosidase  dextrin, encoded by WP_068734489.1.
- Beta D glucose 6 phosphate ⇌ Beta D Glucose 1 phosphate in the cytosol. B phosphoglucomutase (EC 5.4.2.6), encoded by WP_068730033.1.
- H+ + L-tartrate → CO2 + (R)-Glycerate in the cytosol. Tartrate decarboxylase (EC 4.1.1.73), encoded by WP_068733612.1.